RNA processing > RNA modification > tRNA maturation > tRNA pseudouridylation > tRNA pseudouridine synthase (TruD)
Arabidopsis thaliana, MapMan bin assignment (MapMan store resource 532)

Identifier: 16.2.4.8.3
Parent bin: RNA processing > RNA modification > tRNA maturation > tRNA pseudouridylation

Genes assigned to this bin (1):
- AT3G04820 (Pseudouridine synthase family protein)
